Sulfur metabolism in Lelliottia amnigena
Subsystem of Lelliottia_amnigena_S30_bc30_testmultiplegenomes (TheMEMOLab/SalmonMicrobialGenomeAtlas_SMGA), a genome-scale metabolic model of Lelliottia amnigena. It holds 7 reactions and 11 genes.

- ATP + GTP + H2O + sulfate => 5-adenylyl sulfate(2-) + GDP + phosphate + Diphosphate in the cytosol. Sulfate adenyltransferase (EC 2.7.7.4), encoded by Lelliottia_amnigena_S30_bc30__testmultiplegenomes.RAST.CDS.3164 and Lelliottia_amnigena_S30_bc30__testmultiplegenomes.RAST.CDS.3163.
- O-Acetyl-L-serine + thiosulfate(2-) <=> Acetate + S-sulfocysteine in the cytosol. O3-Acetyl-L-serine acetate-lyase (adding hydrogen sulfide) (EC 2.5.1.47), encoded by Lelliottia_amnigena_S30_bc30__testmultiplegenomes.RAST.CDS.3517.
- 3 H2O + Hydrogen sulfide + 3 NADP+ <=> 5 H+ + 3 NADPH + Sulfite in the cytosol. sulfite reductase (NADPH2) (EC 1.8.1.2), encoded by Lelliottia_amnigena_S30_bc30__testmultiplegenomes.RAST.CDS.3159 and Lelliottia_amnigena_S30_bc30__testmultiplegenomes.RAST.CDS.3158.
- hydrogen cyanide + thiosulfate(2-) <=> H+ + Sulfite + thiocyanate in the cytosol. Thiosulfate Sulfurtransferase, encoded by Lelliottia_amnigena_S30_bc30__testmultiplegenomes.RAST.CDS.388 or Lelliottia_amnigena_S30_bc30__testmultiplegenomes.RAST.CDS.2497.
- Reduced FMN + O2 + Taurine => Aminoacetaldehyde + FMN + H2O + H+ + Sulfite in the cytosol. FMN-dependent monooxygenase taurine, encoded by Lelliottia_amnigena_S30_bc30__testmultiplegenomes.RAST.CDS.642 or Lelliottia_amnigena_S30_bc30__testmultiplegenomes.RAST.CDS.643.
- H2O + Phosphoadenosine phosphosulfate + Reduced thioredoxin => AMP + 2 H+ + phosphate + Sulfite + Oxidized thioredoxin in the cytosol. AMP,sulfite:thioredoxin-disulfide oxidoreductase(adenosine-5-phosphosulfate-forming), encoded by Lelliottia_amnigena_S30_bc30__testmultiplegenomes.RAST.CDS.3160.
- H+ + NADPH + Oxidized thioredoxin <=> NADP+ + Reduced thioredoxin in the cytosol. Thioredoxin reductase (EC 1.8.1.9), encoded by Lelliottia_amnigena_S30_bc30__testmultiplegenomes.RAST.CDS.697.